# Legionella sainthelensi NCTC12450

Carbohydrate-active enzymes of this genome, by CAZy family (locus or protein name [GenBank protein]).
Taxonomy ID: 28087
Lineage: cellular organisms; Bacteria; Pseudomonadati; Pseudomonadota; Gammaproteobacteria; Legionellales; Legionellaceae; Legionella
Glycoside Hydrolases (GH) in 22 proteins; GlycosylTransferases (GT) in 26 proteins; Carbohydrate Esterases (CE) in 4 proteins; Auxiliary Activitys (AA) in 1 proteins; Carbohydrate-Binding Modules (CBM) in 4 proteins

GH3 (3): NCTC12450_01029 (YbbD) [VEB34591.1]; NCTC12450_00310 (NagZ) [VEB33022.1]; NCTC12450_02603 (fragment) [VEB37378.1]
GH5 (1): NCTC12450_03517 [VEB39197.1]
GH15 (1): NCTC12450_03003 [VEB38174.1]
GH17 (1): NCTC12450_03390 [VEB38947.1]
GH18 (1): NCTC12450_02783 (ChiD) [VEB37738.1]
GH23 (1): NCTC12450_00620 (SlT) [VEB33787.1]
GH23+CBM50+CBM50+CBM50 (1): NCTC12450_01164 (MltD) [VEB34860.1]
GH28 (2): NCTC12450_01765 (Peha_1) [VEB35932.1]; NCTC12450_02072 (Peha_2) [VEB36339.1]
GH45 (1): NCTC12450_02497 [VEB37166.1]
GH102 (4): NCTC12450_03280 (Mlta_4) (fragment) [VEB38727.1]; NCTC12450_01381 (Mlta_1) [VEB35270.1]; NCTC12450_02343 (Mlta_3) (fragment) [VEB36866.1]; NCTC12450_02342 (Mlta_2) (fragment) [VEB36864.1]
GH103 (2): NCTC12450_03685 (Mltb_2) [VEB39531.1]; NCTC12450_01292 (Mltb_1) [VEB35114.1]
GH166+CE21 (1): NCTC12450_00366 [VEB33184.1]
GHnc (3): NCTC12450_01389 [VEB35286.1]; NCTC12450_01981 [VEB36157.1]; NCTC12450_01689 [VEB35857.1]
GT2 (8): NCTC12450_00183 (Yfdh_1) (fragment) [VEB32667.1]; NCTC12450_03323 (Yfdh_4) [VEB38813.1]; NCTC12450_00184 (Yfdh_2) (fragment) [VEB32670.1]; NCTC12450_00787 [VEB34115.1]; NCTC12450_03202 (Yfdh_3) [VEB38569.1]; NCTC12450_02185 [VEB36567.1]; NCTC12450_00196 (HyaD) (fragment) [VEB32704.1]; NCTC12450_03352 (PgaC) [VEB38870.1]
GT2+GT2 (1): NCTC12450_03330 (KfoC) [VEB38827.1]
GT4 (5): NCTC12450_03343 (Capm_2) [VEB38852.1]; NCTC12450_00204 [VEB32728.1]; NCTC12450_03353 [VEB38872.1]; NCTC12450_00199 (MshA) [VEB32713.1]; NCTC12450_00372 (Capm_1) [VEB33202.1]
GT9 (1): NCTC12450_00340 (RfaQ) (fragment) [VEB33108.1]
GT19 (2): NCTC12450_02023 (Lpxb_2) (fragment) [VEB36243.1]; NCTC12450_02022 (Lpxb_1) (fragment) [VEB36241.1]
GT28 (1): NCTC12450_02196 (MurG) [VEB36589.1]
GT30 (1): NCTC12450_00564 (KdtA) [VEB33682.1]
GT51 (2): NCTC12450_01841 (PbpC) [VEB36008.1]; NCTC12450_00888 (MrcA) [VEB34323.1]
GT83 (1): NCTC12450_02726 (fragment) [VEB37624.1]
GT88 (1): NCTC12450_01732 (fragment) [VEB35900.1]
GT119 (2): NCTC12450_02961 (FtsW) [VEB38089.1]; NCTC12450_02019 (RodA) [VEB36235.1]
GT121 (1): NCTC12450_02184 [VEB36565.1]
CE4 (1): NCTC12450_01347 [VEB35201.1]
CE9 (1): NCTC12450_01009 (NagA) [VEB34551.1]
CE11 (1): NCTC12450_02954 (LpxC) [VEB38075.1]
AA10 (1): NCTC12450_02501 [VEB37174.1]
CBM50 (3): NCTC12450_00644 [VEB33834.1]; NCTC12450_00336 (AmiB) [VEB33096.1]; NCTC12450_01152 (NlpD) [VEB34836.1]